Carbohydrate metabolism > starch metabolism > biosynthesis > plastidial phosphoglucose isomerase
Carpinus fangiana, MapMan bin assignment (PLAZA 5.0)

Identifier: 3.2.2.1
Parent bin: Carbohydrate metabolism > starch metabolism > biosynthesis

Genes assigned to this bin (1):
- Cfa013696
